# One carbon pool by folate - Escherichia coli BL21(DE3)
KEGG pathway ebe00670
Organism: Escherichia coli BL21(DE3) (Prokaryotes > Bacteria > Enterobacteria > Escherichia)
Genes are placed on KEGG's reference pathway by orthology. The organism may not use every step.
Class: Metabolism > Metabolism of cofactors and vitamins

Betaine biosynthesis, choline => betaine (module M00555, complete in this genome)
(1) Choline => Betaine aldehyde. Choline + Acceptor <=> Betaine aldehyde + Reduced acceptor (R01025, EC 1.1.99.1). Catalysed by choline dehydrogenase: betA (B21_00270).
(2) Betaine aldehyde => Betaine. Betaine aldehyde + NAD+ + H2O <=> Betaine + NADH + 2 H+ (R02565, EC 1.2.1.8). Catalysed by betaine-aldehyde dehydrogenase: betB (B21_00271). Alternatively: Betaine aldehyde + NADP+ + H2O <=> Betaine + NADPH + 2 H+ (R02566, EC 1.2.1.8). Catalysed by betaine-aldehyde dehydrogenase: betB.

C1-unit interconversion, prokaryotes (module M00140, partly present)
(1) Tetrahydrofolate <=> 5,10-Methylenetetrahydrofolate. 5,10-Methylenetetrahydrofolate + Glycine + H2O <=> Tetrahydrofolate + L-Serine (R00945, EC 2.1.2.1). Catalysed by glycine hydroxymethyltransferase: glyA (B21_02407).
(2) 5,10-Methylenetetrahydrofolate <=> 5,10-Methenyltetrahydrofolate. 5,10-Methylenetetrahydrofolate + NADP+ <=> 5,10-Methenyltetrahydrofolate + NADPH (R01220, EC 1.5.1.5). Catalysed by methylenetetrahydrofolate dehydrogenase (NADP+) / methenyltetrahydrofolate cyclohydrolase: folD (B21_00484).
(3) 5,10-Methenyltetrahydrofolate <=> 10-Formyltetrahydrofolate. 5,10-Methenyltetrahydrofolate + H2O <=> 10-Formyltetrahydrofolate + H+ (R01655, EC 3.5.4.9). Catalysed by methylenetetrahydrofolate dehydrogenase (NADP+) / methenyltetrahydrofolate cyclohydrolase: folD.
(4) 10-Formyltetrahydrofolate <=> Tetrahydrofolate. Reaction R00943. No gene is listed for this step.

Further reactions
L-Methionine => S-Adenosyl-L-methionine. Orthophosphate + Diphosphate + S-Adenosyl-L-methionine <=> ATP + L-Methionine + H2O (R00177, EC 2.5.1.6). Catalysed by S-adenosylmethionine synthetase: metK (B21_02735).
5-Methyltetrahydrofolate <=> Tetrahydrofolate. 5-Methyltetrahydrofolate + L-Homocysteine <=> Tetrahydrofolate + L-Methionine (R00946, EC 2.1.1.13). Catalysed by 5-methyltetrahydrofolate--homocysteine methyltransferase: metH (B21_03851).
Tetrahydrofolate <=> 5,10-Methylenetetrahydrofolate. [Protein]-S8-aminomethyldihydrolipoyllysine + Tetrahydrofolate <=> Dihydrolipoylprotein + 5,10-Methylenetetrahydrofolate + Ammonia (R04125, EC 2.1.2.10). Catalysed by glycine cleavage system T protein (aminomethyltransferase): gcvT (B21_02700).
5,10-Methylenetetrahydrofolate <=> Dihydrofolate. dUMP + 5,10-Methylenetetrahydrofolate <=> Dihydrofolate + dTMP (R02101, EC 2.1.1.45). Catalysed by thymidylate synthase: thyA (B21_02636).
Dihydrofolate <=> Tetrahydrofolate. Tetrahydrofolate + NAD+ <=> Dihydrofolate + NADH + H+ (R00936, EC 1.5.1.3). Catalysed by dihydrofolate reductase: folA (B21_00051); dihydromonapterin reductase / dihydrofolate reductase: folM (B21_01565).
Dihydrofolate <=> Tetrahydrofolate. Tetrahydrofolate + NADP+ <=> Dihydrofolate + NADPH + H+ (R00939, EC 1.5.1.3). Catalysed by dihydrofolate reductase: folA; dihydromonapterin reductase / dihydrofolate reductase: folM.
5,10-Methylenetetrahydrofolate => 5-Methyltetrahydrofolate. 5-Methyltetrahydrofolate + NAD+ <=> 5,10-Methylenetetrahydrofolate + NADH + H+ (R07168, EC 1.5.1.54). Catalysed by methylenetetrahydrofolate reductase (NADH): metF (B21_03776).
5,10-Methenyltetrahydrofolate => Folinic acid. Folinic acid <=> 5,10-Methenyltetrahydrofolate + H2O (R02300, EC 2.1.2.10). Catalysed by glycine cleavage system T protein (aminomethyltransferase): gcvT.
Folinic acid => 5,10-Methenyltetrahydrofolate. ATP + Folinic acid + H+ <=> ADP + Orthophosphate + 5,10-Methenyltetrahydrofolate (R02301, EC 6.3.3.2). Catalysed by 5-formyltetrahydrofolate cyclo-ligase: ygfA (B21_02706).
5,10-Methenyltetrahydrofolate => Tetrahydrofolate. 5'-Phosphoribosylglycinamide + 5,10-Methenyltetrahydrofolate + H2O <=> 5'-Phosphoribosyl-N-formylglycinamide + Tetrahydrofolate (R04326, EC 2.1.2.2). Catalysed by phosphoribosylglycinamide formyltransferase 1: purN (B21_02354).
10-Formyltetrahydrofolate => Tetrahydrofolate. 10-Formyltetrahydrofolate + H2O <=> Formate + Tetrahydrofolate (R00944, EC 3.5.1.10). Catalysed by formyltetrahydrofolate deformylase: purU (B21_01218).
10-Formyltetrahydrofolate <=> Tetrahydrofolate. 10-Formyltetrahydrofolate + 5'-Phosphoribosylglycinamide <=> Tetrahydrofolate + 5'-Phosphoribosyl-N-formylglycinamide (R04325, EC 2.1.2.2). Catalysed by phosphoribosylglycinamide formyltransferase 1: purN.
10-Formyltetrahydrofolate <=> Tetrahydrofolate. 10-Formyltetrahydrofolate + 1-(5'-Phosphoribosyl)-5-amino-4-imidazolecarboxamide <=> Tetrahydrofolate + 1-(5'-Phosphoribosyl)-5-formamido-4-imidazolecarboxamide (R04560, EC 2.1.2.3). Catalysed by phosphoribosylaminoimidazolecarboxamide formyltransferase / IMP cyclohydrolase: purH (B21_03836).
Folate => Tetrahydrofolate. Tetrahydrofolate + 2 NAD+ <=> Folate + 2 NADH + 2 H+ (R00937, EC 1.5.1.3). Catalysed by dihydrofolate reductase: folA.
Folate => Tetrahydrofolate. Tetrahydrofolate + 2 NADP+ <=> Folate + 2 NADPH + 2 H+ (R00940, EC 1.5.1.3). Catalysed by dihydrofolate reductase: folA.
Folate <=> Dihydrofolate. Dihydrofolate + NAD+ <=> Folate + NADH + H+ (R02235, EC 1.5.1.3). Catalysed by dihydrofolate reductase: folA.
Folate <=> Dihydrofolate. Dihydrofolate + NADP+ <=> Folate + NADPH + H+ (R02236, EC 1.5.1.3). Catalysed by dihydrofolate reductase: folA.

Other genes on the map
gcvP (B21_02698): glycine decarboxylase, subunit of glycine cleavage system [K00281; EC 1.4.4.2]
lpd (B21_00114): E3 monomer, subunit of lipoamide dehydrogenase, pyruvate dehydrogenase multienzyme complex, glycine cleavage system and 2-oxoglutarate dehydrogenase complex [K00382; EC 1.8.1.4]
gcvH (B21_02699): glycine cleavage system H protein [K02437]

Compounds on the reference map, across all species
Tetrahydrofolate; 5,10-Methylenetetrahydrofolate; 10-Formyltetrahydrofolate; Dihydrofolate; 5-Methyltetrahydrofolate; 5,10-Methenyltetrahydrofolate; Folate; 5-Formiminotetrahydrofolate; Folinic acid

Modules complete in this genome
Tetrahydrofolate biosynthesis, GTP => THF (M00126)
Betaine biosynthesis, choline => betaine (M00555)
Glycine cleavage system (M00621)

Related pathways
Folate biosynthesis
